# Biosynthesis of various plant secondary metabolites - Virgibacillus salarius
KEGG pathway vss00999
Organism: Virgibacillus salarius (Prokaryotes > Bacteria > Bacilli > Virgibacillus)
Derived from the reference map by orthology, which does not show that the pathway is active here.
Only part of this genome's gene assignments is listed here.
Class: Metabolism > Biosynthesis of other secondary metabolites

Reactions:
- 3-Dehydroshikimate => 3,5-Dehydroshikimate. 3-Dehydroshikimate + NADP+ <=> 3,5-Dehydroshikimate + NADPH + H+ (R12885, EC 1.1.1.25). Catalysed by shikimate dehydrogenase: aroE (PD280_14955).
